Organism: Lactobacillus helveticus DPC 4571. Proteins placed by automatic annotation (unreviewed entries).

Sub-pathway: (R)-pantoate from 3-methyl-2-oxobutanoate
Step 2 of 2: 2-dehydropantoate 2-reductase (EC 1.1.1.169). Genes: lhv_0566 (A8YU03)
  (R)-pantoate + NADP(+) = 2-dehydropantoate + NADPH + H(+) [RHEA:16233]

Pathway: (R)-pantothenate biosynthesis (cofactor biosynthesis) in Lactobacillus helveticus DPC 4571.
